AGORA2 Bacteroides vulgatus PC510: Inositol phosphate metabolism
Organism: Bacteroides vulgatus PC510
10 reactions and 9 genes.

1. D-2,3-Dikety 4-deoxy-epi-inisitol dehydratase, EC 3.7.1.22
   D-2,3-Diketo 4-deoxy-epi-inositol + H2O → 5-Deoxy glucuronic acid + H+  (cytosol)
   Genes: CUU_RS02015

2. 1-Phosphatidyl-1D-Myo-Inositol-3, 4-Bisphosphate 4-Phosphohydrolase, EC 3.1.3.66
   H2O + 1-phosphatidyl-1D-myo-inositol 3,4-bisphosphate(5-) → 1-phosphatidyl-1D-myo-inositol 3-phosphate(3-) + phosphate  (cytosol)
   Genes: CUU_RS15435

3. Inositol-1, 4, 5-Trisphosphate 3-Kinase
   ATP + 1D-myo-inositol 1,4,5-trisphosphate(6-) → ADP + H+ + 1D-myo-inositol 1,3,4,5-tetrakisphosphate(8-)  (cytosol)
   Genes: CUU_RS05145 or WP_005845053.1

4. Myo-inositol-1-phosphate isomerase, EC 5.5.1.4
   1D-myo-inositol 1-phosphate(2-) ⇌ D-Glucose 6-phosphate  (cytosol)
   Genes: CUU_RS00365

5. Myo-Inositol 1-Phosphatase, EC 3.1.3.25
   H2O + 1D-myo-inositol 1-phosphate(2-) → myo-inositol + phosphate  (cytosol)
   Genes: CUU_RS11755

6. Inositol-3, 4-Bisphosphate 4-Phosphatase, EC 3.1.3.66
   H2O + 1D-myo-Inositol 3,4-bisphosphate → 1D-myo-inositol 3-phosphate(2-) + phosphate  (cytosol)
   Genes: CUU_RS15435

7. Myo-Inositol 3-Phosphatase, EC 3.1.3.25
   H2O + 1D-myo-inositol 3-phosphate(2-) → myo-inositol + phosphate  (cytosol)
   Genes: CUU_RS11755

8. Myo-Inositol 4-Phosphatase, EC 3.1.3.25
   H2O + 1D-myo-inositol 4-phosphate(2-) → myo-inositol + phosphate  (cytosol)
   Genes: CUU_RS11755

9. myo-Inositol-hexakisphosphate 6-phosphohydrolase
   H2O + myo-inositol hexakisphosphate(12-) ⇌ myo-inositol 1,3,4,5,6-pentakisphosphate(10-) + phosphate  (cytosol)
   Genes: WP_005842290.1 or CUU_RS11265

10. ATP:1-phosphatidyl-1D-myo-inositol-4-phosphate 5-phosphotransferase
   ATP + 1-phosphatidyl-1D-myo-inositol 4-phosphate(3-) ⇌ ADP + H+ + phosphatidylinositol 4,5-bisphosphate  (cytosol)
   Genes: WP_005838813.1